# PSME_00012350 targets

Organism: Pseudotsuga menziesii
Source: PlantRegMap
Method: promoter scan with the factor's binding motif, no further support

Genes with the motif in their promoter (413):
PSME_00000196, PSME_00000354, PSME_00000432, PSME_00000453, PSME_00000557, PSME_00000622, PSME_00000795, PSME_00000907, PSME_00001020, PSME_00001244, PSME_00001291, PSME_00001365, PSME_00001405, PSME_00001427, PSME_00001529, PSME_00001574, PSME_00001710, PSME_00001922, PSME_00001923, PSME_00001989, PSME_00002174, PSME_00002305, PSME_00002318, PSME_00002331, PSME_00002506,
PSME_00002511, PSME_00002534, PSME_00003068, PSME_00003156, PSME_00003398, PSME_00003433, PSME_00003503, PSME_00003688, PSME_00003831, PSME_00004235, PSME_00004499, PSME_00004798, PSME_00004799, PSME_00005115, PSME_00005149, PSME_00005288, PSME_00005481, PSME_00005523, PSME_00005636, PSME_00005932, PSME_00005940, PSME_00006010, PSME_00006407, PSME_00006661, PSME_00006763,
PSME_00006868, PSME_00006931, PSME_00007133, PSME_00007179, PSME_00007440, PSME_00007513, PSME_00007658, PSME_00007823, PSME_00008207, PSME_00008213, PSME_00008215, PSME_00008285, PSME_00008440, PSME_00008646, PSME_00008780, PSME_00008787, PSME_00008820, PSME_00009082, PSME_00009436, PSME_00009473, PSME_00009554, PSME_00009577, PSME_00009622, PSME_00009692, PSME_00010077,
PSME_00010097, PSME_00010114, PSME_00010161, PSME_00010168, PSME_00010505, PSME_00010666, PSME_00010971, PSME_00011048, PSME_00011401, PSME_00011575, PSME_00011715, PSME_00011793, PSME_00011955, PSME_00011967, PSME_00012056, PSME_00012128, PSME_00012350, PSME_00012729, PSME_00012759, PSME_00012961, PSME_00013047, PSME_00013174, PSME_00013250, PSME_00013270, PSME_00013407,
PSME_00013570, PSME_00013744, PSME_00013753, PSME_00013945, PSME_00014004, PSME_00014082, PSME_00014264, PSME_00014379, PSME_00014428, PSME_00014430, PSME_00014464, PSME_00014499, PSME_00014613, PSME_00014653, PSME_00014757, PSME_00014786, PSME_00015175, PSME_00015195, PSME_00015523, PSME_00015552, PSME_00015811, PSME_00016024, PSME_00016232, PSME_00016262, PSME_00016408,
PSME_00016559, PSME_00016714, PSME_00016825, PSME_00016881, PSME_00016910, PSME_00016954, PSME_00016963, PSME_00017584, PSME_00017612, PSME_00017671, PSME_00017994, PSME_00018047, PSME_00018261, PSME_00018469, PSME_00018586, PSME_00019103, PSME_00019421, PSME_00019620, PSME_00019712, PSME_00019814, PSME_00019906, PSME_00019935, PSME_00020008, PSME_00020031, PSME_00020176,
PSME_00020177, PSME_00020559, PSME_00020855, PSME_00021501, PSME_00021578, PSME_00021669, PSME_00022045, PSME_00022451, PSME_00022517, PSME_00022548, PSME_00022668, PSME_00022670, PSME_00022781, PSME_00023057, PSME_00023307, PSME_00023335, PSME_00023481, PSME_00023543, PSME_00023623, PSME_00023824, PSME_00023849, PSME_00024054, PSME_00024152, PSME_00024296, PSME_00024514,
PSME_00024738, PSME_00024743, PSME_00025101, PSME_00025269, PSME_00025280, PSME_00025311, PSME_00025790, PSME_00026106, PSME_00026110, PSME_00026161, PSME_00026189, PSME_00026595, PSME_00026952, PSME_00027170, PSME_00027250, PSME_00027727, PSME_00027731, PSME_00027827, PSME_00028013, PSME_00028190, PSME_00028310, PSME_00028339, PSME_00028498, PSME_00028621, PSME_00028801,
PSME_00028828, PSME_00028847, PSME_00029019, PSME_00029351, PSME_00029399, PSME_00029463, PSME_00029469, PSME_00029543, PSME_00029638, PSME_00029915, PSME_00029949, PSME_00030218, PSME_00030232, PSME_00030383, PSME_00030711, PSME_00030752, PSME_00030772, PSME_00030829, PSME_00030865, PSME_00031045, PSME_00031198, PSME_00031232, PSME_00031455, PSME_00031467, PSME_00031886,
PSME_00032069, PSME_00032494, PSME_00032572, PSME_00032618, PSME_00032671, PSME_00032672, PSME_00032689, PSME_00032734, PSME_00032813, PSME_00032868, PSME_00033242, PSME_00033440, PSME_00033662, PSME_00033728, PSME_00033878, PSME_00033961, PSME_00034431, PSME_00034472, PSME_00034967, PSME_00035146, PSME_00035154, PSME_00035165, PSME_00035230, PSME_00035545, PSME_00035917,
PSME_00036037, PSME_00036310, PSME_00036391, PSME_00036407, PSME_00036458, PSME_00036460, PSME_00036474, PSME_00036894, PSME_00037137, PSME_00037351, PSME_00037372, PSME_00037490, PSME_00038011, PSME_00038232, PSME_00038888, PSME_00039404, PSME_00039405, PSME_00039487, PSME_00039876, PSME_00039941, PSME_00039990, PSME_00040012, PSME_00040136, PSME_00040250, PSME_00040329,
PSME_00040506, PSME_00040527, PSME_00040680, PSME_00040872, PSME_00040905, PSME_00040964, PSME_00040980, PSME_00041067, PSME_00041143, PSME_00041270, PSME_00041402, PSME_00041636, PSME_00041773, PSME_00041817, PSME_00042793, PSME_00043044, PSME_00043060, PSME_00043073, PSME_00043236, PSME_00043371, PSME_00043478, PSME_00043637, PSME_00043763, PSME_00043769, PSME_00043818,
PSME_00043968, PSME_00044027, PSME_00044126, PSME_00044348, PSME_00044506, PSME_00044797, PSME_00044798, PSME_00044824, PSME_00044901, PSME_00044909, PSME_00044937, PSME_00045031, PSME_00045202, PSME_00045286, PSME_00045301, PSME_00045332, PSME_00045348, PSME_00045898, PSME_00046313, PSME_00046361, PSME_00046532, PSME_00046539, PSME_00047198, PSME_00047364, PSME_00047487,
PSME_00047600, PSME_00047917, PSME_00048035, PSME_00048202, PSME_00048221, PSME_00048540, PSME_00048953, PSME_00049155, PSME_00049227, PSME_00049246, PSME_00049247, PSME_00049342, PSME_00049633, PSME_00049909, PSME_00049910, PSME_00049965, PSME_00050087, PSME_00050332, PSME_00050363, PSME_00050438, PSME_00050464, PSME_00050504, PSME_00050927, PSME_00050988, PSME_00051068,
PSME_00051184, PSME_00051259, PSME_00051344, PSME_00051367, PSME_00051371, PSME_00051420, PSME_00051460, PSME_00051473, PSME_00051612, PSME_00051793, PSME_00051808, PSME_00051873, PSME_00051882, PSME_00052018, PSME_00052062, PSME_00052540, PSME_00052755, PSME_00052949, PSME_00053136, PSME_00053162, PSME_00053179, PSME_00053262, PSME_00053384, PSME_00053449, PSME_00053878,
PSME_00054012, PSME_00054093, PSME_00054303, PSME_00054400, PSME_00054612, PSME_00054704, PSME_00054764, PSME_00054791, PSME_00054855, PSME_00054866, PSME_00055072, PSME_00055144, PSME_00055152, PSME_00055269, PSME_00055450, PSME_00055464, PSME_00055547, PSME_00055735, PSME_00055766, PSME_00055778, PSME_00055927, PSME_00056007, PSME_00056035, PSME_00056088, PSME_00056219,
PSME_00056304, PSME_00056357, PSME_00056378, PSME_00056446, PSME_00056495, PSME_00056561, PSME_00056618, PSME_00056717, PSME_00056826, PSME_00056954, PSME_00057068, PSME_00057133, PSME_00057143
